# Riboflavin metabolism - Alcaligenes faecalis ZD02
KEGG pathway afa00740
Organism: Alcaligenes faecalis ZD02 (Prokaryotes > Bacteria > Betaproteobacteria > Alcaligenes)
Derived from the reference map by orthology, which does not show that the pathway is active here.
Class: Metabolism > Metabolism of cofactors and vitamins

Riboflavin biosynthesis, plants and bacteria, GTP => riboflavin/FMN/FAD (module M00125, partly present)
(1) GTP => 2,5-Diamino-6-(5-phospho-D-ribosylamino)pyrimidin-4(3H)-one. GTP + 4 H2O <=> Formate + 2,5-Diamino-6-(5-phospho-D-ribosylamino)pyrimidin-4(3H)-one + 2 Orthophosphate (R00425, EC 3.5.4.25). Catalysed by GTP cyclohydrolase II: UZ73_02650; 3,4-dihydroxy 2-butanone 4-phosphate synthase / GTP cyclohydrolase II: UZ73_14845.
(2) 2,5-Diamino-6-(5-phospho-D-ribosylamino)pyrimidin-4(3H)-one => 5-Amino-6-(5'-phosphoribosylamino)uracil. 2,5-Diamino-6-(5-phospho-D-ribosylamino)pyrimidin-4(3H)-one + H2O <=> 5-Amino-6-(5'-phosphoribosylamino)uracil + Ammonia (R03459, EC 3.5.4.26). Catalysed by diaminohydroxyphosphoribosylaminopyrimidine deaminase / 5-amino-6-(5-phosphoribosylamino)uracil reductase: UZ73_13970.
(3) 5-Amino-6-(5'-phosphoribosylamino)uracil => 5-Amino-6-(5'-phospho-D-ribitylamino)uracil. 5-Amino-6-(5'-phospho-D-ribitylamino)uracil + NADP+ <=> 5-Amino-6-(5'-phosphoribosylamino)uracil + NADPH + H+ (R03458, EC 1.1.1.193). Catalysed by diaminohydroxyphosphoribosylaminopyrimidine deaminase / 5-amino-6-(5-phosphoribosylamino)uracil reductase: UZ73_13970.
(4) 5-Amino-6-(5'-phospho-D-ribitylamino)uracil => 5-Amino-6-(1-D-ribitylamino)uracil. Reaction R07280. No gene is listed for this step.
(5) New starting compound: D-Ribulose 5-phosphate => L-3,4-Dihydroxybutan-2-one 4-phosphate. D-Ribulose 5-phosphate <=> L-3,4-Dihydroxybutan-2-one 4-phosphate + Formate (R07281, EC 4.1.99.12). Catalysed by 3,4-dihydroxy 2-butanone 4-phosphate synthase / GTP cyclohydrolase II: UZ73_14845.
(6) 5-Amino-6-(1-D-ribitylamino)uracil + L-3,4-Dihydroxybutan-2-one 4-phosphate => 6,7-Dimethyl-8-(D-ribityl)lumazine. 5-Amino-6-(1-D-ribitylamino)uracil + L-3,4-Dihydroxybutan-2-one 4-phosphate <=> 6,7-Dimethyl-8-(D-ribityl)lumazine + 2 H2O + Orthophosphate (R04457, EC 2.5.1.78). Catalysed by 6,7-dimethyl-8-ribityllumazine synthase: UZ73_12990, UZ73_14850.
(7) 6,7-Dimethyl-8-(D-ribityl)lumazine => Riboflavin. 2 6,7-Dimethyl-8-(D-ribityl)lumazine <=> Riboflavin + 5-Amino-6-(1-D-ribitylamino)uracil (R00066, EC 2.5.1.9). Catalysed by riboflavin synthase: UZ73_18450.
(8) Riboflavin => FMN. ATP + Riboflavin <=> ADP + FMN (R00549, EC 2.7.1.26). Catalysed by riboflavin kinase / FMN adenylyltransferase: UZ73_16735.
(9) FMN => FAD. ATP + FMN <=> Diphosphate + FAD (R00161, EC 2.7.7.2). Catalysed by riboflavin kinase / FMN adenylyltransferase: UZ73_16735.

Further reactions
Dimethylallyl phosphate + Reduced FMN => Prenylated FMNH2. Dimethylallyl phosphate + Reduced FMN <=> Prenylated FMNH2 + Orthophosphate (R11225, EC 2.5.1.129). Catalysed by flavin prenyltransferase: UZ73_12805.
FMN => Reduced FMN. Reduced FMN + NADP+ <=> FMN + NADPH + H+ (R05706, EC 1.5.1.38). Catalysed by FMN reductase: UZ73_10115.
